Metabolic network rhea_RAT of Rattus norvegicus (Rat): one group of reactions.

- glutathione peroxidase: 2 glutathione + H2O2 <=> glutathione disulfide + 2 H2O [generic compartment 1]. Genes: Cp or Gpx1 or Gpx2 or Gpx3 or Gpx4 or Gpx5 or Gpx6
- NADPH peroxidase: NADP(+) + 2 H2O <=> NADPH + H(+) + H2O2 [generic compartment 1]. Genes: Trxr1
- iodide peroxidase: 2 iodide + 2 H(+) + H2O2 <=> diiodine + 2 H2O [generic compartment 1]. Genes: Tpo
- phospholipid-hydroperoxide glutathione peroxidase: (15S)-hydroperoxy-(5Z,8Z,11Z,13E)-eicosatetraenoate + 2 glutathione <=> (15S)-hydroxy-(5Z,8Z,11Z,13E)-eicosatetraenoate + glutathione disulfide + H2O [generic compartment 1]. Genes: Gpx1 or Gpx2 or Gpx4
- glutathione peroxidase: 2 glutathione + cumene hydroperoxide <=> glutathione disulfide + 2-phenylpropan-2-ol + H2O [generic compartment 1]. Genes: Gpx1 or Gpx2 or Gpx4 or Clic2
- phospholipid-hydroperoxide glutathione peroxidase: 2 glutathione + (5S)-hydroperoxy-(6E,8Z,11Z,14Z)-eicosatetraenoate <=> glutathione disulfide + (5S)-hydroxy-(6E,8Z,11Z,14Z)-eicosatetraenoate + H2O [generic compartment 1]. Genes: Gpx1 or Gpx2 or Gpx4 or Ptges
- phospholipid-hydroperoxide glutathione peroxidase: a hydroxy polyunsaturated fatty acid + glutathione disulfide + H2O <=> a hydroperoxy polyunsaturated fatty acid + 2 glutathione [generic compartment 1]. Genes: Gpx1 or Gpx2 or Gpx4
- prostamide/prostaglandin F2alpha synthase: [thioredoxin]-dithiol + prostamide H2 <=> [thioredoxin]-disulfide + prostamide F2alpha [generic compartment 1]. Genes: Prxl2b
- prostamide/prostaglandin F2alpha synthase: [thioredoxin]-dithiol + prostaglandin H2 <=> [thioredoxin]-disulfide + prostaglandin F2alpha [generic compartment 1]. Genes: Prxl2b
- iodide peroxidase: [thyroglobulin]-L-tyrosine + iodide + H2O2 <=> [thyroglobulin]-3-iodo-L-tyrosine + 2 H2O [generic compartment 1]. Genes: Tpo
- iodide peroxidase: [thyroglobulin]-3-iodo-L-tyrosine + iodide + H2O2 <=> [thyroglobulin]-3,5-diiodo-L-tyrosine + 2 H2O [generic compartment 1]. Genes: Tpo
- iodide peroxidase: 2 [thyroglobulin]-3,5-diiodo-L-tyrosine + H2O2 <=> [thyroglobulin]-L-thyroxine + [thyroglobulin]-dehydroalanine + 2 H2O [generic compartment 1]. Genes: Tpo
- iodide peroxidase: [thyroglobulin]-3-iodo-L-tyrosine + [thyroglobulin]-3,5-diiodo-L-tyrosine + H2O2 <=> [thyroglobulin]-dehydroalanine + [thyroglobulin]-3,3',5-triiodo-L-thyronine + 2 H2O [generic compartment 1]. Genes: Tpo
- thioredoxin-dependent peroxiredoxin: [thioredoxin]-dithiol + a hydroperoxide <=> [thioredoxin]-disulfide + an alcohol + H2O [generic compartment 1]. Genes: Prdx1 or Prdx2 or Prdx3 or Prdx4 or Prdx5
- glutathione-dependent peroxiredoxin: an alcohol + glutathione disulfide + H2O <=> a hydroperoxide + 2 glutathione [generic compartment 1]. Genes: Cp or Prdx6
- catalase peroxidase: AH2 + H2O2 <=> A + 2 H2O [generic compartment 1]. Genes: Cygb or Mb
- phospholipid-hydroperoxide glutathione peroxidase: (12S)-hydroxy-(5Z,8Z,10E,14Z)-eicosatetraenoate + glutathione disulfide + H2O <=> (12S)-hydroperoxy-(5Z,8Z,10E,14Z)-eicosatetraenoate + 2 glutathione [generic compartment 1]. Genes: Gpx1 or Gpx4
- catalase: 2 H2O2 <=> O2 + 2 H2O [generic compartment 1]. Genes: Cat

Group: Oxidoreductases: acting on a peroxide as acceptor (EC 1.11)
